Carbohydrate-active enzymes of one genome, by CAZy family (locus or protein name [GenBank protein]).
Glycoside Hydrolases (GH) in 96 proteins; GlycosylTransferases (GT) in 50 proteins; Polysaccharide Lyases (PL) in 8 proteins; Carbohydrate Esterases (CE) in 8 proteins; Carbohydrate-Binding Modules (CBM) in 16 proteins

GH1 (1): ABFT88_18495 [XKY65717.1]
GH2 (4): ABFT88_06040 [XKY67302.1]; ABFT88_14385 (GalA) [XKY64989.1]; ABFT88_04945 [XKY67103.1]; ABFT88_20690 (GalB) [XKY66097.1]
GH3 (7): ABFT88_11960 [XKY64556.1]; ABFT88_06035 [XKY67301.1]; ABFT88_15275 [XKY65145.1]; ABFT88_19075 [XKY65819.1]; ABFT88_20625 [XKY66087.1]; ABFT88_14250 (NagZ) [XKY64964.1]; ABFT88_13610 [XKY68216.1]
GH5 (4): ABFT88_11945 [XKY64553.1]; ABFT88_00155 [XKY66236.1]; ABFT88_00150 [XKY66235.1]; ABFT88_00145 [XKY66234.1]
GH5+CBM2 (1): ABFT88_03300 [XKY66803.1]
GH5+CBM63 (1): ABFT88_03235 [XKY66793.1]
GH6 (1): ABFT88_04955 [XKY67105.1]
GH8 (1): ABFT88_17400 (BcsZ) [XKY65516.1]
GH9 (1): ABFT88_08605 [XKY67752.1]
GH10 (2): ABFT88_20700 [XKY68301.1]; ABFT88_20685 [XKY68300.1]
GH12 (2): ABFT88_03955 [XKY66922.1]; ABFT88_03960 [XKY66923.1]
GH13 (7): ABFT88_02170 (TreY) [XKY66608.1]; ABFT88_17060 [XKY68251.1]; ABFT88_08220 [XKY67687.1]; ABFT88_00705 (TreS) [XKY66340.1]; ABFT88_08190 [XKY67682.1]; ABFT88_00700 [XKY66339.1]; ABFT88_04050 [XKY68113.1]
GH15 (3): ABFT88_05365 [XKY67181.1]; ABFT88_20025 [XKY65983.1]; ABFT88_15330 [XKY65156.1]
GH16 (1): ABFT88_14735 [XKY65049.1]
GH18 (1): ABFT88_06050 [XKY67304.1]
GH19 (1): ABFT88_08145 [XKY67676.1]
GH20 (1): ABFT88_06045 [XKY67303.1]
GH23 (4): ABFT88_11580 [XKY64484.1]; ABFT88_08980 [XKY67823.1]; ABFT88_03825 [XKY66899.1]; ABFT88_15790 [XKY65234.1]
GH23+CBM50 (1): ABFT88_07680 [XKY67595.1]
GH28 (2): ABFT88_03570 [XKY66851.1]; ABFT88_09280 [XKY67880.1]
GH29 (2): ABFT88_06055 [XKY67305.1]; ABFT88_14390 [XKY64990.1]
GH30 (2): ABFT88_16485 [XKY65348.1]; ABFT88_15340 [XKY65158.1]
GH31 (1): ABFT88_12055 [XKY64572.1]
GH33 (1): ABFT88_06010 [XKY67297.1]
GH35 (3): ABFT88_06020 (GalC) [XKY67299.1]; ABFT88_08530 [XKY67738.1]; ABFT88_12060 (GalD) [XKY68201.1]
GH37 (1): ABFT88_03260 (TreA) [XKY66797.1]
GH39 (1): ABFT88_19925 [XKY65966.1]
GH43 (1): ABFT88_20720 [XKY66101.1]
GH43+CBM91 (4): ABFT88_14795 [XKY65060.1]; ABFT88_20620 [XKY68298.1]; ABFT88_00780 [XKY66353.1]; ABFT88_20400 [XKY66047.1]
GH51 (1): ABFT88_14720 [XKY65046.1]
GH53 (2): ABFT88_14380 [XKY64988.1]; ABFT88_02975 [XKY66748.1]
GH67 (1): ABFT88_20605 [XKY66085.1]
GH73 (1): ABFT88_10820 [XKY64348.1]
GH77 (1): ABFT88_02165 [XKY66607.1]
GH84 (1): ABFT88_10370 [XKY68067.1]
GH92 (4): ABFT88_15315 [XKY65153.1]; ABFT88_21270 [XKY66191.1]; ABFT88_04145 [XKY68114.1]; ABFT88_06025 [XKY67300.1]
GH94 (1): ABFT88_20470 [XKY68296.1]
GH95 (1): ABFT88_12050 [XKY64571.1]
GH97 (2): ABFT88_08205 [XKY67684.1]; ABFT88_04940 [XKY67102.1]
GH103 (2): ABFT88_03575 (MltB) [XKY66852.1]; ABFT88_20930 [XKY66132.1]
GH113 (1): ABFT88_17435 [XKY65522.1]
GH125 (1): ABFT88_06030 [XKY68131.1]
GH144 (1): ABFT88_09605 [XKY67938.1]
GH146 (1): ABFT88_08565 [XKY67745.1]
GH158 (1): ABFT88_17100 [XKY65461.1]
GH186 (1): ABFT88_20860 [XKY66125.1]
GHnc (4): ABFT88_08075 [XKY68157.1]; ABFT88_02370 [XKY66643.1]; ABFT88_17960 [XKY65618.1]; ABFT88_14435 [XKY68225.1]
GT1 (2): ABFT88_19345 [XKY65866.1]; ABFT88_08370 [XKY67711.1]
GT2 (11): ABFT88_18345 [XKY65688.1]; ABFT88_17455 [XKY65525.1]; ABFT88_17410 (BcsA) [XKY65518.1]; ABFT88_17445 [XKY65523.1]; ABFT88_06180 [XKY67327.1]; ABFT88_12460 [XKY64645.1]; ABFT88_08360 [XKY67709.1]; ABFT88_17765 [XKY65581.1]; ABFT88_20055 [XKY65988.1]; ABFT88_18720 [XKY65754.1]; ABFT88_19280 [XKY65854.1]
GT2+GT2 (1): ABFT88_10930 [XKY64370.1]
GT2+GTnc (1): ABFT88_05895 [XKY67275.1]
GT4 (8): ABFT88_08305 [XKY67700.1]; ABFT88_12425 [XKY64639.1]; ABFT88_18485 [XKY65715.1]; ABFT88_04155 [XKY66959.1]; ABFT88_17825 [XKY65591.1]; ABFT88_17805 [XKY65588.1]; ABFT88_12430 [XKY68203.1]; ABFT88_15960 [XKY65252.1]
GT5 (1): ABFT88_02150 (GlgA) [XKY66605.1]
GT9 (1): ABFT88_15750 [XKY65227.1]
GT19 (1): ABFT88_13830 (LpxB) [XKY64890.1]
GT20 (2): ABFT88_05360 (OtsA) [XKY67180.1]; ABFT88_05635 (GgpS) [XKY67230.1]
GT25 (1): ABFT88_01045 [XKY66403.1]
GT26 (1): ABFT88_08330 [XKY67705.1]
GT28 (1): ABFT88_17180 (MurG) [XKY65476.1]
GT30 (1): ABFT88_04170 (WaaA) [XKY66962.1]
GT32 (1): ABFT88_08630 [XKY67756.1]
GT41 (1): ABFT88_16440 [XKY65339.1]
GT51 (4): ABFT88_15480 (PbpC) [XKY65183.1]; ABFT88_05900 (MrcB) [XKY67276.1]; ABFT88_06175 (MtgA) [XKY67326.1]; ABFT88_04615 [XKY67040.1]
GT70 (1): ABFT88_08320 [XKY67703.1]
GT84+GH189+GH94 (1): ABFT88_10185 [XKY68036.1]
GT94 (1): ABFT88_08310 [XKY67701.1]
GT119 (2): ABFT88_17185 (FtsW) [XKY65477.1]; ABFT88_03540 (RodA) [XKY66846.1]
GT121 (2): ABFT88_04160 [XKY66960.1]; ABFT88_18725 [XKY65755.1]
GTnc (4): ABFT88_03890 [XKY66910.1]; ABFT88_12610 [XKY64672.1]; ABFT88_03150 [XKY66778.1]; ABFT88_17480 [XKY65530.1]
PL1 (5): ABFT88_17620 [XKY65554.1]; ABFT88_09285 (fragment) [XKY68170.1]; ABFT88_06445 [XKY67372.1]; ABFT88_17625 [XKY65555.1]; ABFT88_17615 (fragment) [XKY65553.1]
PL3 (1): ABFT88_14545 [XKY65016.1]
PL4 (1): ABFT88_03965 [XKY66924.1]
PL10 (1): ABFT88_00625 (PelA) [XKY66326.1]
CE4 (1): ABFT88_01495 (PuuE) [XKY66486.1]
CE8 (1): ABFT88_00620 [XKY66325.1]
CE9 (1): ABFT88_03810 (NagA) [XKY66896.1]
CE11 (1): ABFT88_17150 (LpxC) [XKY65470.1]
CE12 (2): ABFT88_00745 [XKY66346.1]; ABFT88_00805 [XKY66358.1]
CE20 (2): ABFT88_12065 [XKY64573.1]; ABFT88_20610 [XKY66086.1]
CBM32 (1): ABFT88_09625 [XKY67942.1]
CBM48+GH13 (5): ABFT88_05210 (GlgX) [XKY67152.1]; ABFT88_02180 (GlgX) [XKY66610.1]; ABFT88_00710 (GlgB) [XKY66341.1]; ABFT88_02155 [XKY68089.1]; ABFT88_02160 (TreZ) [XKY66606.1]
CBM50 (3): ABFT88_12275 [XKY64610.1]; ABFT88_18930 [XKY65793.1]; ABFT88_18750 [XKY65760.1]

This is Xanthomonas campestris pv. raphani bglFP 6767.